# Geobacter sulfurreducens PCA

Carbohydrate-active enzymes of this genome, by CAZy family (locus or protein name [GenBank protein]).
Taxonomy ID: 243231
Lineage: cellular organisms; Bacteria; Pseudomonadati; Thermodesulfobacteriota; Desulfuromonadia; Geobacterales; Geobacteraceae; Geobacter; Geobacter sulfurreducens
Glycoside Hydrolases (GH) in 13 proteins; GlycosylTransferases (GT) in 61 proteins; Carbohydrate Esterases (CE) in 2 proteins; Carbohydrate-Binding Modules (CBM) in 1 proteins

GH13
  GSU2360 [AAR35734.1]
  GSU2361 [AAR35735.1]
  GSU2636 [AAR36008.1]
  GSU0601 [AAR33932.2]
GH23
  GSU1484 [AAR34858.1]
  GSU1010 [AAR34337.1]
  GSU1826 [AAR35203.1]
  GSU0301 [AAR33634.2]
GH57
  GSU3255 [AAR36646.1]
  GSU2359 [AAR35733.2]
GH77
  GSU1182 (Malq) [AAR34558.1]
GHnc
  GSU2121 [AAR35497.1]
GT2
  GSU2088 [AAR35464.1]
  GSU1454 [AAR34828.1]
  GSU2254 [AAR35630.1]
  GSU2553 [AAR35926.1]
  GSU1503 [AAR34877.1]
  GSU0633 [AAR33964.1]
  GSU3460 [AAR36850.2]
  GSU1789 [AAR35166.1]
  GSU1961 [AAR35337.1]
  GSU0623 [AAR33954.1]
  GSU2509 [AAR35882.1]
  GSU0245 [AAR33579.1]
  GSU2244 [AAR35620.1]
  GSU1962 [AAR35338.1]
  GSU1977 [AAR35353.1]
  GSU0631 [AAR33962.1]
  GSU1510 [AAR34884.1]
  GSU0878 [AAR34208.1]
  GSU1510.1 [AAR99582.1]
  GSU1509 [AAR34883.2]
GT4
  GSU0991 [AAR34318.1]
  GSU0624 [AAR33955.1]
  GSU2250 [AAR35626.1]
  GSU1976 [AAR35352.1]
  GSU1957 [AAR35333.1]
  GSU0634 [AAR33965.1]
  GSU2253 [AAR35629.1]
  GSU1851 [AAR35228.1]
  GSU1511 [AAR34885.1]
  GSU2463 [AAR35836.2]
GT5
  GSU3257 (Glgα-2) [AAR36648.1]
  GSU1023 (Glgα-1) [AAR34350.1]
GT9
  GSU3025 [AAR36417.1]
  GSU2256 [AAR35632.1]
  GSU1514 [AAR34888.1]
  GSU2242 [AAR35618.1]
  GSU2252 [AAR35628.1]
  GSU1507 (XapJ) [AAR34881.2]
GT19
  GSU2261 (LpxB) [AAR35637.1]
GT20
  GSU2337 (OtsA) [AAR35712.2]
GT21
  GSU0697 (HpnI) [AAR34027.2]
GT26
  GSU3542 [AFP20443.1]
GT28
  GSU3069 (Murg) [AAR36461.1]
GT30
  GSU2259 [AAR35635.1]
GT35
  GSU0371 [AAR33703.1]
  GSU2066 (GlgP) [AAR35442.2]
GT41
  GSU2601 [AAR35973.1]
GT51
  GSU1561 [AAR34935.1]
  GSU3133 [AAR36524.1]
  GSU0116 [AAR33451.2]
GT56
  GSU3022 [AAR36414.1]
GT83
  GSU2555 [AAR35928.2]
GT117
  GSU1489 [AAR34863.1]
GT119
  GSU2078 (RodA) [AAR35454.1]
  GSU3070 (FtsW) [AAR36462.2]
GT121
  GSU1954 [AAR35330.1]
GTnc
  GSU2251 [AAR35627.2]
  GSU0621 [AAR33952.2]
GTnc+GT4+GTnc+GTnc+GT2
  GSU3023 [AAR36415.1]
CE4
  GSU1958 [AAR35334.1]
CE11
  GSU0731 (Lpxc) [AAR34061.1]
CBM48+GH13
  GSU2358 [AAR35732.1]